Target: Cops5
Organism: Rattus norvegicus (translated from human by orthology)
Identifier: F7EUU4

Regulation collected from pathway and interaction resources:
- A6IW61 inhibits Cops5 [HINT, Lit-BM-17, PhosphoSite, SIGNOR; PMID 19656241, 31950832, 23636414]
- Chuk inhibits Cops5 [HINT, PhosphoSite, SIGNOR; PMID 19656241, 31950832]
- Ern1 acts on Cops5 [HPRD, Lit-BM-17, PhosphoPoint; PMID 15234121, 17951406]
- Mapkapk2 acts on Cops5 [PhosphoSite, REACH; PMID 34244488]
- Signalling regulators without a cited paper, each acts on Cops5: A6J4J4 [PhosphoSite]
- Signalling regulators without a cited paper, each inhibits Cops5: Asph [Wang]
- Signalling regulators without a cited paper, each activates Cops5: Erbb2 [Wang]
- Tcf7l2 induces transcription of Cops5 [NTNU.Curated, Pavlidis2021; PMID 18593980, 21935931]
- A6IXY6 induces transcription of Cops5 [ExTRI, NTNU.Curated; PMID 18593980]
- Cebpb (CCAAT/enhancer-binding protein beta) induces transcription of Cops5 [ExTRI, IntAct, NTNU.Curated, Pavlidis2021, DoRothEA confidence D; PMID 21689417]
- Ctnnb1 induces transcription of Cops5 [Pavlidis2021; PMID 18593980]
- Gata1 (Erythroid transcription factor) induces transcription of Cops5 [ExTRI, IntAct, NTNU.Curated, Pavlidis2021, TRRUST, DoRothEA confidence A; PMID 21689417]
- Sp1 (Transcription factor Sp1) induces transcription of Cops5 [ExTRI, NTNU.Curated, Pavlidis2021; PMID 18593980]
- Binding partners, no direction known: A0A0G2JZE6 [Lit-BM-17, SPIKE; PMID 18624398, 21145461]; A0A0G2K8Y1 [SPIKE; PMID 20936779]; A0A8I5ZPN3 [Lit-BM-17, SPIKE; PMID 18624398, 20936779]; A0A8I6A803 [HPRD, InnateDB; PMID 15604093]; A6HRK9 [HPRD, SPIKE; PMID 12032852, 16713569]; A6IWJ5 [HINT, InnateDB; PMID 12732143, 19615732, 22956996, 26976604, 27029275, 32047038, 33961781, 21145461]; A6J8V5 [HPRD, SPIKE; PMID 10362352, 16713569]; A6JMK5 [HINT, InnateDB; PMID 19615732, 23238014, 26496610, 30945288, 31973889, 33961781, 21145461]; Cops2 [HINT, HPRD, Lit-BM-17; PMID 10903862, 19615732, 20399188, 25043011, 26976604, 27029275, 31444342, 32034103, 33961781, 38332366, 11285227, 11337588, 16045761, 16624822, 18850735, 21145461, 23408908, 26186194]; Cops3 [HINT, HPRD, InnateDB, IntAct; PMID 19615732, 20399188, 24421388, 25043011, 27029275, 31444342, 32034103, 33961781, 11285227, 11337588, 9535219]; Cops5 [HINT, NetPath; PMID 23288897, 23583719, 27029275, 32034103, 11818334, 14993265]; Cops6 [HINT, HPRD, InnateDB, IntAct, Lit-BM-17, SPIKE; PMID 11285227, 11337588, 12220626, 19141280, 19615732, 20399188, 21625211, 25043011, 25144743, 27029275, 31444342, 32034103, 33961781, 38332366, 21145461, 18850735, 26186194, 16713569]; Cops7a [HINT, HPRD, Lit-BM-17; PMID 10903862, 11285227, 11337588, 19615732, 20399188, 25043011, 26496610, 27029275, 33961781, 12628923, 17403899, 17429597, 18850735, 19656241, 21145461, 26186194, 27833851]; Cops8 [HINT, HPRD; PMID 19615732, 20399188, 25043011, 27029275, 31444342, 33961781, 38332366, 11285227, 11337588]; Cul1 [BioGRID, HINT, InnateDB; PMID 24973710, 26265931, 27774986, 19141280, 19615732, 21145461, 22956996, 22959436, 25144743, 31950832, 36037385, 16036220]; Cul2 [HINT, InnateDB; PMID 19615732, 22956996, 31444342, 36037385, 36805027, 21145461]; Cul3 [BioGRID, HINT, InnateDB, IntAct; PMID 29897280, 19615732, 32047038, 33961781, 37207277, 38332366, 21145461]; Gfer [BioGRID, HINT, HPRD, IntAct, Lit-BM-17, SPIKE; PMID 15304329, 11709497, 14500725, 16713569]; Gps1 [HINT, HPRD, InnateDB, IntAct; PMID 19444310, 19615732, 20399188, 24421388, 27029275, 32034103, 33961781, 11285227, 11337588]; Htr6 [InnateDB, Lit-BM-17; PMID 20093369]; Itgb2 [InnateDB, Lit-BM-17; PMID 10766246]; Jund [HPRD, SPIKE; PMID 8837781, 16713569]; Map3k11 [SPIKE; PMID 20936779]; Map3k7 [SPIKE; PMID 20936779]; Map4k3 [SPIKE; PMID 20936779]; Map4k5 [SPIKE; PMID 20936779]; Max [SPIKE; PMID 20936779]; Mef2c [SPIKE; PMID 20936779]; Mef2d [SPIKE; PMID 20936779]; Mif [HINT, HPRD, InnateDB, Lit-BM-17, SPIKE; PMID 11089976, 15757663, 16713569]
- Binding partners, no direction known: Mif [HINT, HPRD, InnateDB, Lit-BM-17, SPIKE; PMID 11089976, 15757663, 16713569]; Mifl2 [HINT, HPRD, InnateDB, Lit-BM-17, SPIKE; PMID 11089976, 15757663, 16713569]; Nedd8 [HINT, InnateDB; PMID 19615732, 25144743, 31444342, 34642328, 38332366, 21145461]; Pgr [Lit-BM-17, SPIKE; PMID 10722692, 19180539]; Ppp1cc [HINT, Lit-BM-17; PMID 21382349, 23080069, 21145461]; R4GNK3 [BioGRID, HPRD, IntAct, Lit-BM-17, SPIKE; PMID 28270496, 15480426, 21145461, 17145710]; Smad2 [HPRD, SPIKE; PMID 15231748, 16713569]; Srebf2 [SPIKE; PMID 20936779]; Traf2 [InnateDB, NetPath; PMID 16936264]; Uchl1 [HPRD, Lit-BM-17, SPIKE; PMID 12082530, 16713569]; Wnk1 [SPIKE; PMID 20936779]; Ywhag [SPIKE; PMID 20936779]; Ywhaz [Lit-BM-17, SPIKE; PMID 20936779, 21145461]